One subsystem of EMBL GEMs Mycobacterium rhodesiae NBB3, a genome-scale metabolic model of Mycobacterium rhodesiae NBB3: 10 reactions and 6 genes.
The model file names no subsystems; reactions are grouped by the subsystem or pathway that their identifiers have in BiGG, VMH, KEGG or MetaCyc, so a group may be only a fragment of its pathway.

reaction | equation | compartment | EC | gene rule | PMID
FASm220 | 3 H+ + (S)-Methylmalonyl-CoA + 2 NADPH + Arachidic acid -> CO2 + CoA + H2O + 2 NADP+ + Methyl behenic acid | cytosol | - | WP_014210980.1 | -
FASm240 | 3 H+ + (S)-Methylmalonyl-CoA + 2 NADPH + Methyl behenic acid -> CO2 + CoA + H2O + 2 NADP+ + Dimethyl lignoceric acid | cytosol | - | WP_014210980.1 | -
FASm260 | 3 H+ + (S)-Methylmalonyl-CoA + 2 NADPH + Dimethyl lignoceric acid -> CO2 + CoA + H2O + 2 NADP+ + Tri-methyl hexacosanoate | cytosol | - | WP_014210980.1 | -
FASm280 | 3 H+ + (S)-Methylmalonyl-CoA + 2 NADPH + Tri-methyl hexacosanoate -> CO2 + CoA + H2O + 2 NADP+ + Tetra-methyl octacosanoate | cytosol | - | WP_014210980.1 | -
PDIMAS | 2 H+ + 2 Tetra-methyl octacosanoate + Phthiocerol A -> 2 H2O + Phthiocerol dimycocerosate A (Mtb) | cytosol | - | WP_014214350.1 | -
ARACHTA | Acyl carrier protein + Arachidyl coenzyme A <-> CoA + Eicosanoyl-ACP (n-C20:0) | cytosol | - | - | -
PREPTHS | 14 H+ + 2 Malonyl-CoA + 2 (S)-Methylmalonyl-CoA + 10 NADPH + Eicosanoyl-ACP (n-C20:0) -> 2 CO2 + 4 CoA + 5 H2O + 10 NADP+ + Phthiocerol precursor bound ACP | cytosol | - | WP_014208536.1 and WP_014208737.1 and WP_014210980.1 and WP_014212566.1 and WP_014213483.1 | -
PREPHACPH | H2O + Phthiocerol precursor bound ACP -> Acyl carrier protein + H+ + Phthiocerol precursor | cytosol | - | - | -
PHTHDLS | H+ + Phthiocerol precursor -> CO2 + Phthiodolone | cytosol | - | - | -
PHTHS | S-Adenosyl-L-methionine + NADPH + Phthiodolone -> S-Adenosyl-L-homocysteine + NADP+ + Phthiocerol A | cytosol | - | - | -

Genes: WP_014210980.1, WP_014214350.1, WP_014208536.1, WP_014208737.1, WP_014212566.1, WP_014213483.1

Subsystem: Membrane Metabolism